Dopamine biosynthesis in Ignelater luminosus

Class: Catecholamine biosynthesis. Proteins placed by automatic annotation (unreviewed entries).

Other members. Genes: ILUMI_25774 (A0A8K0C7T0)
